# RNA processing > organelle machinery > RNA modification > rRNA methylation > rRNA methyltransferase (CMAL)

Organism: Musa acuminata
Source: MapMan bin assignment (PLAZA 5.0)

Genes assigned to this bin (1):
- Ma07_g15600

Identifier: 16.11.3.2.1
Parent bin: RNA processing > organelle machinery > RNA modification > rRNA methylation
